Pathway: Quorum sensing - Roseibium porphyridii
KEGG pathway rpop02024
Organism: Roseibium porphyridii (Prokaryotes > Bacteria > Alphaproteobacteria > Roseibium)
Projected from a reference pathway through KEGG orthologs, so not all of it need apply to this organism.
Class: Cellular Processes > Cellular community - prokaryotes

[Interactions and regulation (reference wiring, genes placed by orthology)]
* K1718_23100 [crp]/K1718_26115 [crp] induces expression of K1718_18030 [zur].

[Genes]
* K1718_25605: substrate-binding domain-containing protein [K10910]
* K1718_22985: sigma-54 dependent transcriptional regulator [K10912]
* hfq (K1718_14905): RNA chaperone Hfq [K03666]
* K1718_18230: 3-deoxy-7-phosphoheptulonate synthase class II [K01626; EC 2.5.1.54]
* K1718_10150: PhzF family phenazine biosynthesis protein [K06998; EC 5.3.3.17]
* K1718_02295: glutamate decarboxylase [K01580; EC 4.1.1.15]
* K1718_02290: APC family permease [K20265]
* K1718_12330: helix-turn-helix transcriptional regulator [K18098]
* trbB (K1718_00310): P-type conjugative transfer ATPase TrbB [K20527; EC 7.4.2.8]
* K1718_00305: TrbC/VirB2 family protein [K20528]
* K1718_00300: VirB3 family type IV secretion system protein [K20529]
* trbE (K1718_00295): conjugal transfer protein TrbE [K20530; EC 7.4.2.8]
* trbJ (K1718_00290): P-type conjugative transfer protein TrbJ [K20266]
* trbL (K1718_00280): P-type conjugative transfer protein TrbL [K07344]
* trbF (K1718_00275): conjugal transfer protein TrbF [K20531]
* trbG (K1718_00270): P-type conjugative transfer protein TrbG [K20532]
* K1718_00265: TrbI/VirB10 family protein [K20533]
* K1718_08180: extracellular solute-binding protein [K02055]
* K1718_17775: extracellular solute-binding protein [K02055]
* K1718_18595: extracellular solute-binding protein [K02055]
* K1718_08170: ABC transporter permease [K02053]
* K1718_17785: ABC transporter permease [K02053]
* K1718_18585: ABC transporter permease [K02053]
* K1718_08175: ABC transporter permease [K02054]
* K1718_17780: ABC transporter permease [K02054]
* K1718_18590: ABC transporter permease [K02054]
* K1718_08165: ABC transporter ATP-binding protein [K02052]
* K1718_17770: ABC transporter ATP-binding protein [K02052]
* K1718_18580: ABC transporter ATP-binding protein [K02052]
* K1718_00725: branched-chain amino acid ABC transporter substrate-binding protein [K01999]
* K1718_04795: ABC transporter substrate-binding protein [K01999]
* K1718_05860: substrate-binding domain-containing protein [K01999]
* K1718_06050: ABC transporter substrate-binding protein [K01999]
* K1718_09415: ABC transporter substrate-binding protein [K01999]
* K1718_12655: branched-chain amino acid ABC transporter substrate-binding protein [K01999]
* K1718_16100: ABC transporter substrate-binding protein [K01999]
* K1718_16770: substrate-binding protein [K01999]
* K1718_17485: ABC transporter substrate-binding protein [K01999]
* K1718_21060: ABC transporter substrate-binding protein [K01999]
* K1718_23660: ABC transporter substrate-binding protein [K01999]
* K1718_00750: branched-chain amino acid ABC transporter permease LivH [K01997]
* K1718_04785: branched-chain amino acid ABC transporter permease [K01997]
* K1718_05875: branched-chain amino acid ABC transporter permease [K01997]
* K1718_06055: branched-chain amino acid ABC transporter permease [K01997]
* K1718_09430: branched-chain amino acid ABC transporter permease [K01997]
* K1718_16110: branched-chain amino acid ABC transporter permease [K01997]
* K1718_16765: branched-chain amino acid ABC transporter permease [K01997]
* K1718_21040: branched-chain amino acid ABC transporter permease [K01997]
* K1718_23670: branched-chain amino acid ABC transporter permease [K01997]
* livM (K1718_00745): high-affinity branched-chain amino acid ABC transporter permease LivM [K01998]
* K1718_04790: branched-chain amino acid ABC transporter permease [K01998]
* K1718_05880: branched-chain amino acid ABC transporter permease [K01998]
* K1718_06060: branched-chain amino acid ABC transporter permease [K01998]
* K1718_09435: branched-chain amino acid ABC transporter permease [K01998]
* K1718_16105: branched-chain amino acid ABC transporter permease [K01998]
* K1718_21035: branched-chain amino acid ABC transporter permease [K01998]
* K1718_23665: branched-chain amino acid ABC transporter permease [K01998]
* K1718_00740: ABC transporter ATP-binding protein [K01995]
* K1718_04780: ABC transporter ATP-binding protein [K01995]
* K1718_05865: ABC transporter ATP-binding protein [K01995]
* K1718_06065: ABC transporter ATP-binding protein [K01995]
* K1718_09420: ABC transporter ATP-binding protein [K01995]
* K1718_16120: ABC transporter ATP-binding protein [K01995]
* K1718_16755: ABC transporter ATP-binding protein [K01995]
* K1718_21030: ABC transporter ATP-binding protein [K01995]
* K1718_23680: ABC transporter ATP-binding protein [K01995]
* K1718_00735: ABC transporter ATP-binding protein [K01996]
* K1718_04800: ABC transporter ATP-binding protein [K01996]
* K1718_05870: ABC transporter ATP-binding protein [K01996]
* K1718_06070: ABC transporter ATP-binding protein [K01996]
* K1718_09425: ABC transporter ATP-binding protein [K01996]
* K1718_16750: ABC transporter ATP-binding protein [K01996]
* K1718_23675: ABC transporter ATP-binding protein [K01996]
* K1718_04775: AMP-binding protein [K01897; EC 6.2.1.3]
* K1718_10790: long-chain fatty acid--CoA ligase [K01897; EC 6.2.1.3]
* K1718_11270: AMP-binding protein [K01897; EC 6.2.1.3]
* K1718_24910: class I adenylate-forming enzyme family protein [K01897; EC 6.2.1.3]
* K1718_23100: Crp/Fnr family transcriptional regulator [K10914]
* K1718_26115: Crp/Fnr family transcriptional regulator [K10914]
* K1718_18030: Fur family transcriptional regulator [K09823]
* ribD (K1718_18755): bifunctional diaminohydroxyphosphoribosylaminopyrimidine deaminase/5-amino-6-(5-phosphoribosylamino)uracil reductase RibD [K11752; EC 3.5.4.26, 1.1.1.193]
* K1718_20495: peptide ABC transporter substrate-binding protein [K15580]
* oppB (K1718_20490): oligopeptide ABC transporter permease OppB [K15581]
* K1718_20485: ABC transporter permease subunit [K15582]
* K1718_20480: ABC transporter ATP-binding protein [K10823]
* K1718_00600: ABC transporter substrate-binding protein [K02035]
* K1718_01895: ABC transporter substrate-binding protein [K02035]
* K1718_06405: ABC transporter substrate-binding protein [K02035]
* K1718_07080: ABC transporter substrate-binding protein [K02035]
* K1718_11385: ABC transporter substrate-binding protein [K02035]
* K1718_11440: ABC transporter substrate-binding protein [K02035]
* K1718_12445: ABC transporter substrate-binding protein [K02035]
* K1718_15360: extracellular solute-binding protein [K02035]
* K1718_19285: ABC transporter substrate-binding protein [K02035]
* K1718_19840: ABC transporter substrate-binding protein [K02035]
* K1718_20320: ABC transporter substrate-binding protein [K02035]
* K1718_00605: ABC transporter permease [K02033]
* K1718_01890: ABC transporter permease [K02033]
* K1718_07085: ABC transporter permease [K02033]
* K1718_11400: ABC transporter permease [K02033]
* K1718_11445: ABC transporter permease [K02033]
* K1718_19280: ABC transporter permease [K02033]
* K1718_19830: ABC transporter permease [K02033]
* K1718_20315: ABC transporter permease [K02033]
* K1718_00610: ABC transporter permease [K02034]
* K1718_01885: ABC transporter permease [K02034]
* K1718_07090: ABC transporter permease [K02034]
* K1718_11405: ABC transporter permease [K02034]
* K1718_11450: ABC transporter permease [K02034]
* K1718_19275: ABC transporter permease [K02034]
* K1718_19825: ABC transporter permease [K02034]
* K1718_20310: ABC transporter permease [K02034]
* K1718_00615: ABC transporter ATP-binding protein [K02031]
* K1718_01880: ABC transporter ATP-binding protein [K02031]
* K1718_06390: ATP-binding cassette domain-containing protein [K02031]
* K1718_07095: ABC transporter ATP-binding protein [K02031]
* K1718_11455: ABC transporter ATP-binding protein [K02031]
* K1718_19270: dipeptide ABC transporter ATP-binding protein [K02031]
* K1718_19845: ABC transporter ATP-binding protein [K02031]
* K1718_20305: ABC transporter ATP-binding protein [K02031]
* K1718_00620: ABC transporter ATP-binding protein [K02032]
* K1718_06385: ATP-binding cassette domain-containing protein [K02032]
* K1718_07100: ABC transporter ATP-binding protein [K02032]
* K1718_20300: ATP-binding cassette domain-containing protein [K02032]
* yidC (K1718_23835): membrane protein insertase YidC [K03217]
* secE (K1718_13465): preprotein translocase subunit SecE [K03073]
* secG (K1718_14700): preprotein translocase subunit SecG [K03075]
* secY (K1718_13635): preprotein translocase subunit SecY [K03076]
* yajC (K1718_15730): preprotein translocase subunit YajC [K03210]
* secA (K1718_04220): preprotein translocase subunit SecA [K03070; EC 7.4.2.8]
* ftsY (K1718_03145): signal recognition particle-docking protein FtsY [K03110]
* secB (K1718_01510): protein-export chaperone SecB [K03071]
* ffh (K1718_02355): signal recognition particle protein [K03106; EC 3.6.5.4]
